Multi-process regulation > phosphatidylinositol and inositol phosphate system > biosynthesis > phosphatidylinositol synthase (PIS)
Daucus carota, MapMan bin assignment (PLAZA 5.0)

Identifier: 27.5.1.1
Parent bin: Multi-process regulation > phosphatidylinositol and inositol phosphate system > biosynthesis

Genes assigned to this bin (1):
- DCAR_025322
